Organism: Vibrio viridaestus. Proteins placed by automatic annotation (unreviewed entries).

Sub-pathway: phenylpyruvate from prephenate
Step 1 of 1: prephenate dehydratase (EC 4.2.1.51); chorismate mutase (EC 5.4.99.5). Genes: pheA (EES38_12295, A0A3N9U158)
  prephenate + H(+) = 3-phenylpyruvate + CO2 + H2O [RHEA:21648]
  chorismate = prephenate [RHEA:13897]

Pathway: L-phenylalanine biosynthesis (amino-acid biosynthesis) in Vibrio viridaestus.
